One subsystem of 16bestgem Dictyota dichotoma MALE, a genome-scale metabolic model of Dictyota dichotoma: 3 reactions and 19 genes.

- IMP + H2O + NAD+ ⇌ XMP + NADH + H+ in the cytosol. IMP:NAD+ oxidoreductase, encoded by (D_dichotoma_M_contig1936_5956_1) or (D_dichotoma_M_contig173_4933_1) or (D_dichotoma_M_contig462_14552_1) or (D_dichotoma_M_contig173_4933_1 and D_dichotoma_M_contig462_14552_1) or (D_dichotoma_M_contig3101_10750_1).
- XMP + H2O → xanthosine + phosphate in the cytosol. Xanthosine 5'-phosphate phosphohydrolase, encoded by (D_dichotoma_M_contig238_8116_1) or (D_dichotoma_M_contig13_2310_1) or (D_dichotoma_M_contig1_12_1) or (D_dichotoma_M_contig349_11832_1) or (D_dichotoma_M_contig615_17038_1) or (D_dichotoma_M_contig229_7712_1) or (D_dichotoma_M_contig558_16290_1) or (D_dichotoma_M_contig2652_9135_1) or (D_dichotoma_M_contig58_16597_1 and D_dichotoma_M_contig1018_239_1) or (D_dichotoma_M_contig1_34_1).
- xanthine + NAD+ + H2O ⇌ urate + NADH + H+ in the cytosol. xanthine:NAD+ oxidoreductase, encoded by (D_dichotoma_M_contig435_13987_1 and D_dichotoma_M_contig435_13988_1) or (D_dichotoma_M_contig1298_2267_1) or (D_dichotoma_M_contig282_9749_1).

Subsystem: inosine 5'-phosphate degradation